Iron-sulfur cluster biosynthesis in Xenorhabdus japonica

Class: Cofactor biosynthesis. Proteins placed by automatic annotation (unreviewed entries).

Member: cysteine desulfurase (EC 2.8.1.7). Genes: iscS (SAMN05421579_11359, A0A1I5APX5)
  (sulfur carrier)-H + L-cysteine = (sulfur carrier)-SH + L-alanine [RHEA:43892]
